DNA replication - Clostridium pasteurianum DSM 525 = ATCC 6013
KEGG pathway cpat03030
Organism: Clostridium pasteurianum DSM 525 = ATCC 6013 (Prokaryotes > Bacteria > Clostridia > Clostridium)
Projected from a reference pathway through KEGG orthologs, so not all of it need apply to this organism.
Class: Genetic Information Processing > Replication and repair

Genes:
  dnaE (CLPA_c27670): DNA polymerase III subunit alpha [K02337; EC 2.7.7.7]
  polC (CLPA_c39190): DNA polymerase III PolC-type [K03763; EC 2.7.7.7]
  dnaX (CLPA_c00440): DNA polymerase III subunit gamma/tau [K02343; EC 2.7.7.7]
  CLPA_c01190: DNA polymerase III subunit delta [K02341; EC 2.7.7.7]
  holA (CLPA_c23210): DNA polymerase III, delta subunit [K02340; EC 2.7.7.7]
  dnaN (CLPA_c00020): DNA polymerase III subunit beta [K02338; EC 2.7.7.7]
  dnaC (CLPA_c40690): replicative DNA helicase [K02314; EC 5.6.2.3]
  dnaG (CLPA_c22900): DNA primase [K02316; EC 2.7.7.101]
  ssb1 (CLPA_c28690): single-stranded DNA-binding protein 1 [K03111]
  ssb3 (CLPA_c40820): single-stranded DNA-binding protein 3 [K03111]
  rnhB (CLPA_c20630): ribonuclease HII [K03470; EC 3.1.26.4]
  polA (CLPA_c24640): DNA polymerase I [K02335; EC 2.7.7.7]
  ligA1 (CLPA_c13370): DNA ligase [K01972; EC 6.5.1.2]
